Organism: Rattus norvegicus (translated from human by orthology)
Evidence: text mining, prediction, high-throughput screens or automatic expansion of pathway diagrams; not curated as such by hand

Text-mined or predicted regulation:
Prdm14 regulates transcription of [this gene product] [PAZAR, DoRothEA confidence D; PMID 20953172]
Transcription factors without a cited paper, each regulates transcription of [this gene product]: A0A8I5ZMQ8 [HOCOMOCO, PAZAR, DoRothEA confidence C]; A0A8I5ZY95, A0A8I6AMA1, Ascl1, Bach2, Batf, Bcl6, Bhlhe40, Crem, Ebf1, Nrf1, Pax5, Smad4 [ReMap, DoRothEA confidence D]; E2f4, Egr1, Foxa1, Hnf4a [PAZAR, DoRothEA confidence D]; Rbpj [JASPAR, ReMap, DoRothEA confidence C]; Relb [HOCOMOCO, ReMap, DoRothEA confidence C]; Tfap2c [ARACNe-GTEx, PAZAR, DoRothEA confidence D]

Target: A6K6G2
Identifier: A6K6G2